Pathway: Mismatch repair - Eurypyga helias (sunbittern)
KEGG pathway ehs03430
Organism: Eurypyga helias (sunbittern) (Eukaryotes > Animals > Birds > other Neoaves)
Genes are placed on KEGG's reference pathway by orthology. The organism may not use every step.
Class: Genetic Information Processing > Replication and repair

DNA mismatch repair (MMR) is a highly conserved biological pathway that plays a key role in maintaining genomic stability. MMR corrects DNA mismatches generated during DNA replication, thereby preventing mutations from becoming permanent in dividing cells. MMR also suppresses homologous recombination and was recently shown to play a role in DNA damage signaling. Defects in MMR are associated with genome-wide instability, predisposition to certain types of cancer including HNPCC, resistance to certain chemotherapeutic agents, and abnormalities in meiosis and sterility in mammalian systems. The Escherichia coli MMR pathway has been extensively studied and is well characterized. In E. coli, the mismatch-activated MutS-MutL-ATP complex licenses MutH to incise the nearest unmethylated GATC sequence. UvrD and an exonuclease generate a gap. This gap is filled by pol III and DNA ligase. The GATC sites are then methylated by Dam. Several human MMR proteins have been identified based on their homology to E. coli MMR proteins. These include human homologs of MutS and MutL. Although E. coli MutS and MutL proteins are homodimers, human MutS and MutL homologs are heterodimers. The role of hemimethylated dGATC sites as a signal for strand discrimination is not conserved from E. coli to human. Human MMR is presumed to be nick-directed in vivo, and is thought to discriminate daughter and template strands using a strand-specific nick.

## Genes
SSBP1 (104504437): single-stranded DNA-binding protein, mitochondrial [K03111]
104503676: LOW QUALITY PROTEIN: mismatch repair endonuclease PMS2-like [K10858]
MLH1 (104513112): DNA mismatch repair protein Mlh1 [K08734]
MSH6 (104514933): LOW QUALITY PROTEIN: DNA mismatch repair protein Msh6 [K08737]
MSH2 (104503248): DNA mismatch repair protein Msh2 [K08735]
MLH3 (104504272): DNA mismatch repair protein Mlh3 [K08739]
RFC1 (104516352): replication factor [K10754]
